Organism: Caproiciproducens galactitolivorans. Proteins placed by automatic annotation (unreviewed entries).

Sub-pathway: L-serine from 3-phospho-D-glycerate
Step 1 of 3: phosphoglycerate dehydrogenase (EC 1.1.1.95); 2-oxoglutarate reductase (EC 1.1.1.399). Genes: serA (CAGA_07500, A0A4Z0YEN8)
  (2R)-3-phosphoglycerate + NAD(+) = 3-phosphooxypyruvate + NADH + H(+) [RHEA:12641]
  (R)-2-hydroxyglutarate + NAD(+) = 2-oxoglutarate + NADH + H(+) [RHEA:49612]
Step 2 of 3: phosphoserine transaminase (EC 2.6.1.52). Genes: serC (CAGA_07510, A0A4Z0YDU8)
  O-phospho-L-serine + 2-oxoglutarate = 3-phosphooxypyruvate + L-glutamate [RHEA:14329]
  4-(phosphooxy)-L-threonine + 2-oxoglutarate = (R)-3-hydroxy-2-oxo-4-phosphooxybutanoate + L-glutamate [RHEA:16573]

Pathway: L-serine biosynthesis (amino-acid biosynthesis) in Caproiciproducens galactitolivorans.
